A KEGG organism pathway
Organism: Photobacterium sp. CCB-ST2H9 (Prokaryotes > Bacteria > other Gammaproteobacteria > Photobacterium)
The steps and any description are KEGG's general ones. This genome's genes are matched to them by orthology.
Only part of this genome's gene assignments is listed here.

Reaction sequence 1 (genes listed for only part of it)
Step 1: GTP => 2,5-Diamino-6-(5-phospho-D-ribosylamino)pyrimidin-4(3H)-one. GTP + 4 H2O <=> Formate + 2,5-Diamino-6-(5-phospho-D-ribosylamino)pyrimidin-4(3H)-one + 2 Orthophosphate (R00425, EC 3.5.4.25). Catalysed by 3,4-dihydroxy 2-butanone 4-phosphate synthase / GTP cyclohydrolase II: ribBA (L4174_012360).
Step 2: 2,5-Diamino-6-(5-phospho-D-ribosylamino)pyrimidin-4(3H)-one => 5-Amino-6-(5'-phosphoribosylamino)uracil. 2,5-Diamino-6-(5-phospho-D-ribosylamino)pyrimidin-4(3H)-one + H2O <=> 5-Amino-6-(5'-phosphoribosylamino)uracil + Ammonia (R03459, EC 3.5.4.26). Catalysed by diaminohydroxyphosphoribosylaminopyrimidine deaminase / 5-amino-6-(5-phosphoribosylamino)uracil reductase: ribD (L4174_012370).
Step 3: 5-Amino-6-(5'-phosphoribosylamino)uracil => 5-Amino-6-(5'-phospho-D-ribitylamino)uracil. 5-Amino-6-(5'-phospho-D-ribitylamino)uracil + NADP+ <=> 5-Amino-6-(5'-phosphoribosylamino)uracil + NADPH + H+ (R03458, EC 1.1.1.193). Catalysed by diaminohydroxyphosphoribosylaminopyrimidine deaminase / 5-amino-6-(5-phosphoribosylamino)uracil reductase: ribD.
Step 4: 5-Amino-6-(5'-phospho-D-ribitylamino)uracil => 5-Amino-6-(1-D-ribitylamino)uracil. 5-Amino-6-(5'-phospho-D-ribitylamino)uracil + H2O <=> 5-Amino-6-(1-D-ribitylamino)uracil + Orthophosphate (R07280, EC 3.1.3.104). Catalysed by FMN hydrolase / 5-amino-6-(5-phospho-D-ribitylamino)uracil phosphatase: yigB (L4174_015995).
Step 5: New starting compound: D-Ribulose 5-phosphate => L-3,4-Dihydroxybutan-2-one 4-phosphate. D-Ribulose 5-phosphate <=> L-3,4-Dihydroxybutan-2-one 4-phosphate + Formate (R07281, EC 4.1.99.12). Catalysed by 3,4-dihydroxy 2-butanone 4-phosphate synthase: ribB (L4174_019065); 3,4-dihydroxy 2-butanone 4-phosphate synthase / GTP cyclohydrolase II: ribBA.
Step 6: 5-Amino-6-(1-D-ribitylamino)uracil + L-3,4-Dihydroxybutan-2-one 4-phosphate => 6,7-Dimethyl-8-(D-ribityl)lumazine. 5-Amino-6-(1-D-ribitylamino)uracil + L-3,4-Dihydroxybutan-2-one 4-phosphate <=> 6,7-Dimethyl-8-(D-ribityl)lumazine + 2 H2O + Orthophosphate (R04457, EC 2.5.1.78). Catalysed by 6,7-dimethyl-8-ribityllumazine synthase: ribE (L4174_012355).
Step 7: 6,7-Dimethyl-8-(D-ribityl)lumazine => Riboflavin. Reaction R00066.
Step 8: Riboflavin => FMN. Reaction R00549.
Step 9: FMN => FAD. Reaction R00161.

Further reactions
* FMN => Riboflavin. FMN + H2O <=> Riboflavin + Orthophosphate (R00548, EC 3.1.3.102). Catalysed by FMN hydrolase / 5-amino-6-(5-phospho-D-ribitylamino)uracil phosphatase: yigB.
* Riboflavin => Reduced riboflavin. Reduced riboflavin + NADP+ <=> Riboflavin + NADPH + H+ (R05707, EC 1.5.1.41). Catalysed by NAD(P)H-flavin reductase: fre (L4174_000345).
* FMN => Reduced FMN. Reduced FMN + NAD+ <=> FMN + NADH + H+ (R05705, EC 1.5.1.41). Catalysed by NAD(P)H-flavin reductase: fre.
* Riboflavin => Reduced riboflavin. Reduced riboflavin + NAD+ <=> Riboflavin + NADH + H+ (R09750, EC 1.5.1.41). Catalysed by NAD(P)H-flavin reductase: fre.

This pathway is Riboflavin metabolism - Photobacterium sp. CCB-ST2H9.
KEGG pathway phot00740
Class: Metabolism > Metabolism of cofactors and vitamins

Modules complete in this genome
* Riboflavin biosynthesis, plants and bacteria, GTP => riboflavin/FMN/FAD (M00125)
